EMBL GEMs Photobacterium proteolyticum 13 12: Cofactor and Prosthetic Group Biosynthesis
Organism: Photobacterium proteolyticum 13 12
171 reactions and 174 genes.
The model file names no subsystems; reactions are grouped by the subsystem or pathway that their identifiers have in BiGG, VMH, KEGG or MetaCyc, so a group may be only a fragment of its pathway.

reaction | equation | compartment | EC | gene rule | PMID
4-amino-4-deoxychorismate synthase | Chorismate + L-Glutamine => 4-amino-4-deoxychorismate + L-Glutamate | cytosol | 2.6.1.85 | WP_075762950.1 and WP_083651954.1 | -
4-aminobenzoate synthase | 4-amino-4-deoxychorismate => 4-Aminobenzoate + H+ + Pyruvate | cytosol | 4.1.3.38 | WP_075765325.1 or WP_075765327.1 | -
Dihydropteroate synthase | 4-Aminobenzoate + 6-hydroxymethyl-dihydropterin pyrophosphate => Dihydropteroate + Diphosphate | cytosol | 2.5.1.15 | WP_075762525.1 | -
Dihydrofolate synthase | ATP + Dihydropteroate + L-Glutamate => ADP + 7,8-Dihydrofolate + H+ + Phosphate | cytosol | 6.3.2.17 | WP_075764128.1 | -
Dihydrofolate reductase | 7,8-Dihydrofolate + H+ + NADPH <=> NADP+ + 5,6,7,8-Tetrahydrofolate | cytosol | 1.5.1.3 | WP_075763578.1 | -
1-deoxy-D-xylulose 5-phosphate synthase | Glyceraldehyde 3-phosphate + H+ + Pyruvate => CO2 + 1-deoxy-D-xylulose 5-phosphate | cytosol | 2.2.1.7 | WP_075763719.1 | -
1-deoxy-D-xylulose reductoisomerase | 1-deoxy-D-xylulose 5-phosphate + H+ + NADPH => 2-C-methyl-D-erythritol 4-phosphate + NADP+ | cytosol | 1.1.1.267 | WP_075762718.1 | -
2-C-methyl-D-erythritol 4-phosphate cytidylyltransferase | 2-C-methyl-D-erythritol 4-phosphate + CTP + H+ => 4-(cytidine 5'-diphospho)-2-C-methyl-D-erythritol + Diphosphate | cytosol | 2.7.7.60 | WP_075763092.1 | -
4-(cytidine 5'-diphospho)-2-C-methyl-D-erythritol kinase | 4-(cytidine 5'-diphospho)-2-C-methyl-D-erythritol + ATP => 2-phospho-4-(cytidine 5'-diphospho)-2-C-methyl-D-erythritol + ADP + H+ | cytosol | 2.7.1.148 | WP_083651770.1 | -
2-C-methyl-D-erythritol 2,4-cyclodiphosphate synthase | 2-phospho-4-(cytidine 5'-diphospho)-2-C-methyl-D-erythritol => 2-C-methyl-D-erythritol 2,4-cyclodiphosphate + CMP | cytosol | 4.6.1.12 | WP_075763091.1 | -
2C-methyl-D-erythritol 2,4 cyclodiphosphate dehydratase | 2-C-methyl-D-erythritol 2,4-cyclodiphosphate + NADH => 1-hydroxy-2-methyl-2-(E)-butenyl 4-diphosphate + H2O + NAD+ | cytosol | - | WP_075763654.1 | -
1-hydroxy-2-methyl-2-(E)-butenyl 4-diphosphate reductase (dmpp) | H+ + 1-hydroxy-2-methyl-2-(E)-butenyl 4-diphosphate + NADH => Dimethylallyl diphosphate + H2O + NAD+ | cytosol | 1.17.1.2 | WP_075762534.1 or WP_075766544.1 | -
Dimethylallyltranstransferase | Dimethylallyl diphosphate + Isopentenyl diphosphate => Geranyl diphosphate + Diphosphate | cytosol | 2.5.1.1 | WP_075764213.1 | -
Geranyltranstransferase | Geranyl diphosphate + Isopentenyl diphosphate => Farnesyl diphosphate + Diphosphate | cytosol | 2.5.1.10 | WP_075764213.1 | -
Heme O synthase | Farnesyl diphosphate + H2O + Protoheme => Heme O + Diphosphate | cytosol | 2.5.1.- | WP_075766303.1 | -
Octaprenyl pyrophosphate synthase | Farnesyl diphosphate + 5 Isopentenyl diphosphate => All-trans-Octaprenyl diphosphate + 5 Diphosphate | cytosol | 2.5.1.90 | WP_075763583.1 | -
1,4-dihydroxy-2-naphthoate octaprenyltransferase | 1,4-Dihydroxy-2-naphthoate + All-trans-Octaprenyl diphosphate => 2-Demethylmenaquinone 8 + CO2 + H+ + Diphosphate | cytosol | - | WP_075762983.1 | -
S-adenosylmethione:2-demethylmenaquinone methyltransferase | 2-Demethylmenaquinone 8 + S-Adenosyl-L-methionine => S-Adenosyl-L-homocysteine + H+ + Menaquinone 8 | cytosol | - | WP_075762130.1 or WP_075762984.1 | -
L-aspartate oxidase | L-Aspartate + Menaquinone 8 => H+ + Iminoaspartate + Menaquinol 8 | cytosol | - | WP_075763111.1 | -
Quinolinate synthase | Dihydroxyacetone phosphate + Iminoaspartate => 2 H2O + Phosphate + Quinolinate | cytosol | 2.5.1.72 | WP_075768385.1 | -
Nicotinate-nucleotide diphosphorylase (carboxylating) | 2 H+ + 5-Phospho-alpha-D-ribose 1-diphosphate + Quinolinate => CO2 + Nicotinate D-ribonucleotide + Diphosphate | cytosol | 2.4.2.19 | WP_075762438.1 | -
1,4-dihydroxy-2-naphthoate octaprenyltransferase | 1,4-Dihydroxy-2-naphthoate + H+ + All-trans-Octaprenyl diphosphate => 2-Demethylmenaquinol 8 + CO2 + Diphosphate | cytosol | 2.5.1.74 | WP_075762983.1 | -
S-adenosylmethione:2-demthylmenaquinole methyltransferase (menaquinone 8) | 2-Demethylmenaquinol 8 + S-Adenosyl-L-methionine => S-Adenosyl-L-homocysteine + H+ + Menaquinol 8 | cytosol | 2.1.1.163 | WP_075762130.1 | -
Hydroxybenzoate octaprenyltransferase | 4-Hydroxybenzoate + All-trans-Octaprenyl diphosphate => 3-Octaprenyl-4-hydroxybenzoate + Diphosphate | cytosol | 2.5.1.39 | WP_075766279.1 | -
Octaprenyl-hydroxybenzoate decarboxylase | 3-Octaprenyl-4-hydroxybenzoate + H+ => 2-Octaprenylphenol + CO2 | cytosol | 4.1.1.98 | WP_075763298.1 | -
2-Octaprenylphenol hydroxylase | 2-Octaprenylphenol + 0.5 O2 => 2-Octaprenyl-6-hydroxyphenol | cytosol | - | WP_075762207.1 | -
Undecaprenyl diphosphate synthase | Farnesyl diphosphate + 8 Isopentenyl diphosphate => 8 Diphosphate + Undecaprenyl diphosphate | cytosol | 2.5.1, 2.5.1.31, 2.5.1. | WP_075762716.1 | -
Isopentenyl-diphosphate D-isomerase | Isopentenyl diphosphate <=> Dimethylallyl diphosphate | cytosol | 5.3.3.2 | WP_075767068.1 | -
1-hydroxy-2-methyl-2-(E)-butenyl 4-diphosphate reductase (ipdp) | H+ + 1-hydroxy-2-methyl-2-(E)-butenyl 4-diphosphate + NADH => H2O + Isopentenyl diphosphate + NAD+ | cytosol | 1.17.1.2 | WP_075762534.1 or WP_075766544.1 | -
2C-methyl-D-erythritol 2,4 cyclodiphosphate dehydratase | 2-C-methyl-D-erythritol 2,4-cyclodiphosphate + 2 Flavodoxin reduced + H+ => 2 Flavodoxin semi oxidized + 1-hydroxy-2-methyl-2-(E)-butenyl 4-diphosphate + H2O | cytosol | - | (WP_075762561.1 and WP_075763654.1) or (WP_075763654.1 and WP_075768288.1) | -
Pyridoxine 5'-phosphate synthase | 1-deoxy-D-xylulose 5-phosphate + NAD+ + O-Phospho-4-hydroxy-L-threonine => CO2 + H+ + 2 H2O + NADH + Pyridoxine 5'-phosphate + Phosphate | cytosol | - | WP_075763101.1 and WP_075763523.1 | -
Pyridoxine 5'-phosphate oxidase | O2 + Pyridoxine 5'-phosphate => Hydrogen peroxide + Pyridoxal 5'-phosphate | cytosol | 1.4.3.5 | WP_075766665.1 or WP_075767852.1 | -
D-alanine transaminase | D-Alanine + Pyridoxal 5'-phosphate => Pyridoxamine 5'-phosphate + Pyruvate | cytosol | - | WP_075763699.1 or WP_075767379.1 or (WP_075763699.1 and WP_075767379.1) | -
Hypothetical enyme | H2O + Pyridoxamine 5'-phosphate => Phosphate + Pyridoxamine | cytosol | 3.1.3.74 | WP_075766627.1 | -
Pyridoxamine kinase | ATP + Pyridoxamine => ADP + H+ + Pyridoxamine 5'-phosphate | cytosol | 2.7.1.35 | WP_075766646.1 | -
Pyridoxamine 5'-phosphate oxidase | H2O + O2 + Pyridoxamine 5'-phosphate => Hydrogen peroxide + Ammonium + Pyridoxal 5'-phosphate | cytosol | 1.4.3.5 | WP_075766665.1 or WP_075767852.1 | -
Alanine transaminase | L-Alanine + Pyridoxal 5'-phosphate => Pyridoxamine 5'-phosphate + Pyruvate | cytosol | - | WP_075763699.1 or WP_075767379.1 or (WP_075763699.1 and WP_075767379.1) | -
Pyridoxal 5-phosphate phosphatase | H2O + Pyridoxal 5'-phosphate => Phosphate + Pyridoxal | cytosol | 3.1.3.74 | WP_075763264.1 or WP_075765853.1 or WP_075766627.1 or WP_075766646.1 | -
Pyridoxal kinase | ATP + Pyridoxal => ADP + H+ + Pyridoxal 5'-phosphate | cytosol | 2.7.1.35 | WP_075766646.1 | -
Pyridoxine 5-phosphate phosphatase | H2O + Pyridoxine 5'-phosphate => Phosphate + Pyridoxine | cytosol | 3.1.3.74 | WP_075766627.1 or WP_075766646.1 | -
Pyridoxine kinase | ATP + Pyridoxine => ADP + H+ + Pyridoxine 5'-phosphate | cytosol | 2.7.1.35 | WP_075766646.1 | -
Thiazole phosphate synthesis | ATP + L-Cysteine + 1-deoxy-D-xylulose 5-phosphate + L-Tyrosine => 4-Methyl-5-(2-phosphoethyl)-thiazole + L-Alanine + AMP + CO2 + H+ + H2O + Diphosphate + 4-Hydroxy-benzyl alcohol | cytosol | - | WP_075763713.1 or (WP_075762123.1 and WP_075762124.1 and WP_075763726.1 and WP_075763728.1 and WP_089153652.1) or (WP_075762123.1 and WP_075762124.1 and WP_075763641.1 and WP_075763726.1 and WP_083651710.1 and WP_089153652.1) | -
Thiamine-phosphate diphosphorylase | 2-Methyl-4-amino-5-hydroxymethylpyrimidine diphosphate + 4-Methyl-5-(2-phosphoethyl)-thiazole + H+ => Diphosphate + Thiamin monophosphate | cytosol | 2.5.1.3 | WP_075762121.1 | -
Thiamine-phosphate kinase | ATP + Thiamin monophosphate => ADP + Thiamine diphosphate | cytosol | 2.7.4.16 | WP_075763713.1 or WP_075763726.1 | -
2-oxoglutarate decarboxylase | 2-Oxoglutarate + H+ + Thiamine diphosphate => CO2 + Succinate semialdehyde-thiamin diphosphate anion | cytosol | 4.1.1.71 | WP_075764173.1 | -
2-succinyl-6-hydroxy-2,4-cyclohexadiene 1-carboxylate synthase | Isochorismate + Succinate semialdehyde-thiamin diphosphate anion => 2-Succinyl-6-hydroxy-2,4-cyclohexadiene-1-carboxylate + Pyruvate + Thiamine diphosphate | cytosol | - | WP_075764173.1 | -
O-succinylbenzoate-CoA synthase | 2-Succinyl-6-hydroxy-2,4-cyclohexadiene-1-carboxylate => H2O + O-Succinylbenzoate | cytosol | 4.2.1.113 | WP_075762641.1 or WP_075764179.1 | -
O-succinylbenzoate-CoA ligase | ATP + CoA + O-Succinylbenzoate => AMP + Diphosphate + O-Succinylbenzoyl-CoA | cytosol | 6.2.1.26 | WP_075764181.1 | -
1,4-dihydroxy-2-napthoyl-CoA synthase | H+ + O-Succinylbenzoyl-CoA => 1,4-dihydroxy-2-napthoyl-CoA + H2O | cytosol | - | WP_075764177.1 | -
1,4-dihydroxy-2-napthoyl-CoA thioesterase | 1,4-dihydroxy-2-napthoyl-CoA + H2O => CoA + 1,4-Dihydroxy-2-naphthoate + H+ | cytosol | - | WP_075768378.1 | -
Naphthoate synthase | O-Succinylbenzoyl-CoA => CoA + 1,4-Dihydroxy-2-naphthoate | cytosol | 4.1.3.36 | WP_075764177.1 or WP_075767685.1 | -
Thiazole phosphate synthesis | ATP + Dehydroglycine + 1-deoxy-D-xylulose 5-phosphate + H+ + IscS with bound sulfur + NADPH => 4-Methyl-5-(2-phosphoethyl)-thiazole + AMP + CO2 + 2 H2O + IscS sulfur acceptor protein + NADP+ + Diphosphate | cytosol | - | - | -
ISC Cysteine desulfuration | L-Cysteine + IscS sulfur acceptor protein => L-Alanine + IscS with bound sulfur | cytosol | - | WP_075763641.1 | -
ISC [2Fe-2S] regeneration | [2Fe-1S] desulfurated iron-sulfur cluster + IscS with bound sulfur + IscU scaffold protein => 4 H+ + IscS sulfur acceptor protein + IscU with bound [2Fe-2S] cluster | cytosol | - | WP_075763641.1 and WP_075763642.1 | -
ISC [2Fe-2S] Synthesis II | FADH2 + 2 Fe2+ + 2 IscS with bound sulfur + IscU with bound [2Fe-2S] cluster => FAD + 6 H+ + 2 IscS sulfur acceptor protein + IscU with two bound [2Fe-2S] clusters | cytosol | - | WP_075762146.1 and WP_075763641.1 and WP_075763642.1 | -
ISC [4Fe-4S] Reduction | FADH2 + 2 H+ + IscU with two bound [2Fe-2S] clusters => FAD + IscU with bound [4Fe-4S] cluster | cytosol | - | WP_075763642.1 | -
ISC [4Fe-4S] Transfer | 4 H+ + IscU with bound [4Fe-4S] cluster => [4Fe-4S] iron-sulfur cluster + IscU scaffold protein | cytosol | - | WP_075763642.1 and WP_075763643.1 | -
Lipoate synthase | [4Fe-4S] iron-sulfur cluster + 2 S-Adenosyl-L-methionine + H+ + NAD+ + Octanoate (protein bound) => [2Fe-2S] iron-sulfur cluster + 2 5'-Deoxyadenosine + 2 Fe2+ + Lipoate (protein bound) + 2 L-Methionine + NADH | cytosol | - | WP_075764975.1 | -
Biotin synthase | [2Fe-2S] iron-sulfur cluster + S-Adenosyl-L-methionine + Dethiobiotin => [2Fe-1S] desulfurated iron-sulfur cluster + Biotin + 5'-Deoxyadenosine + H+ + L-Methionine | cytosol | - | WP_075766431.1 | -
SUF [2Fe-2S] regeneration | [2Fe-1S] desulfurated iron-sulfur cluster + ATP + H2O + SufBCD scaffold complex + SufSE with bound sulfur => ADP + 5 H+ + Phosphate + SufBCD with bound [2Fe-2S] cluster + SufSE sulfur acceptor complex | cytosol | - | WP_075762691.1 and WP_075765533.1 and WP_075765535.1 and WP_075765537.1 and WP_083651902.1 | -
SUF [2Fe-2S] Synthesis II | ATP + FADH2 + 2 Fe2+ + H2O + SufBCD with bound [2Fe-2S] cluster + 2 SufSE with bound sulfur => ADP + FAD + 7 H+ + Phosphate + SufBCD with two bound [2Fe-2S] clusters + 2 SufSE sulfur acceptor complex | cytosol | - | WP_075762146.1 and WP_075762691.1 and WP_075765533.1 and WP_075765535.1 and WP_075765537.1 and WP_083651902.1 | -
SUF [4Fe-4S] Reduction | FADH2 + 2 H+ + SufBCD with two bound [2Fe-2S] clusters => FAD + SufBCD with bound [4Fe-4S] cluster | cytosol | - | WP_075765533.1 and WP_075765535.1 and WP_075765537.1 | -
SUF [4Fe-4S] Transfer | 4 H+ + SufBCD with bound [4Fe-4S] cluster => [4Fe-4S] iron-sulfur cluster + SufBCD scaffold complex | cytosol | - | - | -
SUF Cysteine desulfuration | L-Cysteine + SufSE sulfur acceptor complex => L-Alanine + SufSE with bound sulfur | cytosol | - | WP_075762691.1 and WP_083651902.1 | -
Biotin synthase | Dethiobiotin + 2 Sulfur <=> Biotin + Hydrogen sulfide | cytosol | 2.8.1.6 | - | -
5'-deoxyadenosine nuclosidase | 5'-Deoxyadenosine + H2O => 5'-deoxyribose + Adenine | cytosol | - | WP_075762587.1 | -
Ferrochelatase | Fe2+ + Protoporphyrin => 2 H+ + Protoheme | cytosol | 4.99.1.1 | WP_075768278.1 | -
Sirohydrochlorin ferrochelatase | Fe2+ + Sirohydrochlorin => 3 H+ + Siroheme | cytosol | 4.99.1.4 | WP_075763377.1 or WP_075767913.1 | -
ISC [2Fe-2S] Transfer | 4 H+ + IscU with bound [2Fe-2S] cluster => [2Fe-2S] iron-sulfur cluster + IscU scaffold protein | cytosol | - | WP_075763642.1 and WP_075763643.1 | -
MoaD sulfuration (nadh, assumed) | IscS with bound sulfur + MoaD Protein with bound AMP + NADH => AMP + IscS sulfur acceptor protein + MoaD Protein with thiocarboxylate + NAD+ | cytosol | - | WP_075763641.1 and WP_075764767.1 | -
Molybdopterin synthase | Cyclic pyranopterin monophosphate + Cu2+ + 2 MoaD Protein with thiocarboxylate => 5 H+ + 2 MoaD Protein with carboxylate + Molybdopterin | cytosol | - | WP_075764765.1 and WP_075764767.1 | -
Molybdopterin synthase sulfurylase | ATP + H+ + MoaD Protein with carboxylate => MoaD Protein with bound AMP + Diphosphate | cytosol | - | WP_075767345.1 | -
Molybdopterin adenylyltransferase | ATP + H+ + Molybdopterin => Adenylated molybdopterin + Diphosphate | cytosol | 2.7.7.75 | WP_075764771.1 or WP_075765793.1 | -
Bis-molybdenum cofactor synthase | Molybdenum cofactor + Adenylated molybdopterin => AMP + Bis-molybdenum cofactor + Cu2+ | cytosol | - | WP_075767344.1 | -
Bis-molybdopterin guanine dinucleotide synthase (single GDP) | Bis-molybdenum cofactor + GTP + H+ => Bis-molybdopterin mono-guanine dinucleotide + Diphosphate | cytosol | - | WP_075768095.1 or (WP_075765069.1 and WP_075768095.1) | -
Bis-molybdopterin guanine dinucleotide synthase | Bis-molybdopterin mono-guanine dinucleotide + GTP + H+ => Bis-molybdopterin guanine dinucleotide + Diphosphate | cytosol | - | WP_075768095.1 or (WP_075765069.1 and WP_075768095.1) | -
Molybdenum cofactor synthase | 2 H+ + Molybdate + Adenylated molybdopterin => AMP + Cu2+ + H2O + Molybdenum cofactor | cytosol | - | WP_075767344.1 | -
Gamma-glutamylcysteine synthetase | ATP + L-Cysteine + L-Glutamate => ADP + Gamma-L-Glutamyl-L-cysteine + H+ + Phosphate | cytosol | 6.3.2.2 | WP_075763161.1 | -
Glutathione synthetase | ATP + Gamma-L-Glutamyl-L-cysteine + Glycine => ADP + Reduced glutathione + H+ + Phosphate | cytosol | 6.3.2.3 | WP_075763142.1 or WP_075767732.1 | -
Formaldehyde glutathione ligase (spontaneous) | Formaldehyde + Reduced glutathione <=> Hydroxymethylglutathione | cytosol | 4.4.1.22 | none (spontaneous) | -
Formaldehyde dehydrogenase | Hydroxymethylglutathione + NAD+ <=> S-Formylglutathione + H+ + NADH | cytosol | 1.1.1, 1.1.1.284 | WP_075763685.1 | -
S-Formylglutathione hydralase | S-Formylglutathione + H2O => Formate + Reduced glutathione + H+ | cytosol | 3.1.2.12 | WP_075763683.1 or WP_075764328.1 | -
Glutathione oxidoreductase | Oxidized glutathione + H+ + NADPH <=> 2 Reduced glutathione + NADP+ | cytosol | 1.8.1.7 | WP_075763284.1 | -
Glutamyl-tRNA synthetase | ATP + L-Glutamate + TRNA (Glu) => AMP + L-Glutamyl-tRNA(Glu) + Diphosphate | cytosol | 6.1.1.24 | WP_075762321.1 or WP_075763885.1 | -
Glutamyl-tRNA reductase | L-Glutamyl-tRNA(Glu) + H+ + NADPH => L-Glutamate 1-semialdehyde + NADP+ + TRNA (Glu) | cytosol | 1.2.1.70 | WP_075763230.1 | -
Glutamate-1-semialdehyde aminotransferase | L-Glutamate 1-semialdehyde <=> 5-Amino-4-oxopentanoate | cytosol | 5.4.3.8 | WP_075762595.1 | -
Porphobilinogen synthase | 2 5-Amino-4-oxopentanoate => H+ + 2 H2O + Porphobilinogen | cytosol | 4.2.1.24 | WP_075762136.1 | -
Hydroxymethylbilane synthase | H2O + 4 Porphobilinogen => Hydroxymethylbilane + 4 Ammonium | cytosol | 4.3.1.8 | WP_075762144.1 | -
Uroporphyrinogen-III synthase | Hydroxymethylbilane => H2O + Uroporphyrinogen III | cytosol | 4.2.1.75 | WP_075762143.1 or WP_075762259.1 | -
Uroporphyrinogen methyltransferase | 2 S-Adenosyl-L-methionine + Uroporphyrinogen III => 2 S-Adenosyl-L-homocysteine + Dihydrosirohydrochlorin + H+ | cytosol | 2.1.1.107 | WP_075762142.1 or WP_075762259.1 or WP_075763377.1 or WP_075767913.1 | -
Sirohydrochlorin dehydrogenase (NAD) | Dihydrosirohydrochlorin + NAD+ => H+ + NADH + Sirohydrochlorin | cytosol | 1.3.1.76 | WP_075763377.1 or WP_075767913.1 | -
Uroporphyrinogen decarboxylase (uroporphyrinogen III) | 4 H+ + Uroporphyrinogen III => 4 CO2 + Coproporphyrinogen III | cytosol | 4.1.1.37 | WP_075763494.1 | -
Coproporphyrinogen oxidase (O2 required) | Coproporphyrinogen III + 2 H+ + O2 => 2 CO2 + 2 H2O + Protoporphyrinogen IX | cytosol | 1.3.3.3 | WP_075761978.1 or WP_075767806.1 | -
Protoporphyrinogen oxidase (aerobic) | 1.5 O2 + Protoporphyrinogen IX => 3 H2O + Protoporphyrin | cytosol | 1.3.3.4 | WP_075762048.1 or WP_075763228.1 | -
Protoporphyrinogen oxidase (anaerobic) | 3 Fumarate + Protoporphyrinogen IX => Protoporphyrin + 3 Succinate | cytosol | 1.3.3.4 | WP_075762048.1 | -
Oxygen Independent coproporphyrinogen-III oxidase | 2 S-Adenosyl-L-methionine + Coproporphyrinogen III => 2 CO2 + 2 5'-Deoxyadenosine + 2 L-Methionine + Protoporphyrinogen IX | cytosol | 1.3.99.22 | WP_075762171.1 or WP_075763152.1 | -
O-Phospho-4-hydroxy-L-threonine:2-oxoglutarate aminotransferase | L-Glutamate + 2-Oxo-3-hydroxy-4-phosphobutanoate <=> 2-Oxoglutarate + O-Phospho-4-hydroxy-L-threonine | cytosol | 2.6.1.52 | WP_075766550.1 | -
2-succinyl-5-enolpyruvyl-6-hydroxy-3-cyclohexene-1-carboxylate synthase | 2-Oxoglutarate + H+ + Isochorismate => 2-succinyl-5-enolpyruvyl-6-hydroxy-3-cyclohexene-1-carboxylate + CO2 | cytosol | 2.2.1.9 | WP_075764173.1 | -
2-succinyl-6-hydroxy-2,4-cyclohexadiene 1-carboxylate synthase | 2-succinyl-5-enolpyruvyl-6-hydroxy-3-cyclohexene-1-carboxylate => 2-Succinyl-6-hydroxy-2,4-cyclohexadiene-1-carboxylate + Pyruvate | cytosol | 4.2.99.20 | WP_075764175.1 | -
4-Hydroxy-L-threonine synthase | H2O + O-Phospho-4-hydroxy-L-threonine => 4-Hydroxy-L-threonine + Phosphate | cytosol | 4.2.3.1 | WP_075762573.1 | -
4-Hydroxy-L-threonine kinase | 4-Hydroxy-L-threonine + ATP => ADP + H+ + O-Phospho-4-hydroxy-L-threonine | cytosol | 2.7.1 | WP_075762574.1 | -
4-amino-2-methyl-5-phosphomethylpyrimidine synthetase | 5-amino-1-(5-phospho-D-ribosyl)imidazole + H2O => 4-Amino-2-methyl-5-phosphomethylpyrimidine + 2 Formate + 4 H+ | cytosol | - | WP_075762120.1 | -
Phosphomethylpyrimidine kinase | 4-Amino-2-methyl-5-phosphomethylpyrimidine + ATP => 2-Methyl-4-amino-5-hydroxymethylpyrimidine diphosphate + ADP | cytosol | 2.7.4.7 | WP_075761895.1 | -
2-Methyl-4-amino-5-hydroxymethylpyrimidine diphosphatase | 2-Methyl-4-amino-5-hydroxymethylpyrimidine diphosphate + H2O => 4-Amino-2-methyl-5-phosphomethylpyrimidine + H+ + Phosphate | cytosol | - | WP_075765853.1 | -
4-amino-2-methyl-5-phosphomethylpyrimidine synthetase | 5-amino-1-(5-phospho-D-ribosyl)imidazole + H2O + NAD+ => 4-Amino-2-methyl-5-phosphomethylpyrimidine + 2 Formate + 3 H+ + NADH | cytosol | - | WP_075762120.1 | -
Aspartate 1-decarboxylase | L-Aspartate + H+ => Beta-Alanine + CO2 | cytosol | 4.1.1.15 | WP_075767787.1 | -
Pantothenate synthase | Beta-Alanine + ATP + (R)-Pantoate => AMP + H+ + (R)-Pantothenate + Diphosphate | cytosol | 6.3.2.1 | WP_075762325.1 | -
Pantothenate kinase | ATP + (R)-Pantothenate => D-4'-Phosphopantothenate + ADP + H+ | cytosol | 2.7.1.33 | WP_075763484.1 | -
Phosphopantothenate-cysteine ligase | D-4'-Phosphopantothenate + CTP + L-Cysteine => N-((R)-4-Phosphopantothenoyl)-L-cysteine + CMP + H+ + Diphosphate | cytosol | 6.3.2.5 | WP_075763019.1 | -
Phosphopantothenoylcysteine decarboxylase | N-((R)-4-Phosphopantothenoyl)-L-cysteine + H+ => CO2 + Pantetheine 4'-phosphate | cytosol | 4.1.1.36 | WP_075763019.1 | -
Pantetheine-phosphate adenylyltransferase | ATP + H+ + Pantetheine 4'-phosphate => Dephospho-CoA + Diphosphate | cytosol | 2.7.7.3 | WP_075761888.1 or WP_075763014.1 | -
Dephospho-CoA kinase | ATP + Dephospho-CoA => ADP + CoA + H+ | cytosol | 2.7.1.24 | WP_075762348.1 or WP_075767323.1 | -
L-aspartate oxidase | L-Aspartate + Ubiquinone-8 => H+ + Iminoaspartate + Ubiquinol-8 | cytosol | - | WP_075763111.1 | -
L-aspartate oxidase | L-Aspartate + Fumarate => H+ + Iminoaspartate + Succinate | cytosol | 1.5.99 | WP_075763111.1 or WP_075767795.1 | -
L-aspartate oxidase | L-Aspartate + O2 => H+ + Hydrogen peroxide + Iminoaspartate | cytosol | 1.4.3.16 | WP_075763111.1 | -
Biotin synthase (ala-L producing) | L-Cysteine + Dethiobiotin => L-Alanine + Biotin + 2 H+ | cytosol | - | WP_075766431.1 | -
Biotin synthase | S-Adenosyl-L-methionine + Dethiobiotin + Sulfur => Biotin + 5'-Deoxyadenosine + H+ + L-Methionine | cytosol | 2.8.1.6 | WP_075766431.1 | -
Cobinamide adenyltransferase | ATP + Cobinamide + H+ <=> Adenosyl cobinamide + Inorganic triphosphate | cytosol | 2.5.1.17 | WP_075765353.1 | -
Cob(I)alamin adenosyltransferase | ATP + Cob(I)alamin + H+ <=> Adenosylcobalamin + Inorganic triphosphate | cytosol | 2.5.1.17 | WP_075765353.1 | -
Cobinamide adenyltransferase | ATP + Cobinamide + H2O => Adenosyl cobinamide + Phosphate + Diphosphate | cytosol | - | WP_075765353.1 | -
Cob(I)alamin adenosyltransferase | ATP + Cob(I)alamin + H2O => Adenosylcobalamin + Phosphate + Diphosphate | cytosol | 2.5.1.17 | WP_075765353.1 | -
Chorismate pyruvate lyase | Chorismate => 4-Hydroxybenzoate + Pyruvate | cytosol | 4.1.3.40 | WP_075766277.1 | -
Cyclic pyranopterin monophosphate synthase | GTP + H2O => Cyclic pyranopterin monophosphate + Diphosphate | cytosol | 4.1.99.18 | WP_075764769.1 and WP_075764928.1 | -
3,4-Dihydroxy-2-butanone-4-phosphate synthase | D-Ribulose 5-phosphate => 3,4-dihydroxy-2-butanone 4-phosphate + Formate + H+ | cytosol | 4.1.99.12 | WP_075763707.1 or WP_075767532.1 or WP_075767774.1 | -
Riboflavin synthase | 4-(1-D-Ribitylamino)-5-aminouracil + 3,4-dihydroxy-2-butanone 4-phosphate => 6,7-Dimethyl-8-(1-D-ribityl)lumazine + 2 H2O + Phosphate | cytosol | 2.5.1.78 | WP_075763418.1 or WP_075763709.1 | -
Riboflavin synthase | 2 6,7-Dimethyl-8-(1-D-ribityl)lumazine => 4-(1-D-Ribitylamino)-5-aminouracil + Riboflavin | cytosol | 2.5.1.9 | WP_075763705.1 or WP_075763709.1 | -
Flavin reductase | H+ + NADPH + Riboflavin => NADP+ + Reduced riboflavin | cytosol | 1.5.1.41 | WP_075763275.1 or (WP_075767903.1 and WP_075767904.1) | -
Flavin reductase (NAD) | H+ + NADH + Riboflavin => NAD+ + Reduced riboflavin | cytosol | 1.5.1.41 | WP_075763275.1 | -
Riboflavin kinase | ATP + Riboflavin => ADP + FMN + H+ | cytosol | 2.7.1.26 | WP_075762538.1 or WP_075766654.1 | -
FMN adenylyltransferase | ATP + FMN + H+ => FAD + Diphosphate | cytosol | 2.7.7.2 | WP_075762538.1 | -
FMN reductase | FMN + H+ + NADH => Reduced FMN + NAD+ | cytosol | 1.5.1.42 | WP_075763275.1 or WP_075764399.1 | -
FMN reductase | FMN + H+ + NADPH => Reduced FMN + NADP+ | cytosol | 1.5.1.39 | WP_075763275.1 or (WP_075767903.1 and WP_075767904.1) | -
2,3-dihydroxybenzoylserine hydrolase | 2,3-dihydroxybenzoylserine + H2O => 2,3-Dihydroxybenzoate + L-Serine | cytosol | - | - | -
2,3-dihydroxybenzoate adenylate synthase | 2,3-Dihydroxybenzoate + ATP + H+ => (2,3-Dihydroxybenzoyl)adenylate + Diphosphate | cytosol | 2.7.7.58 | - | -
Enterochelin synthase | 3 (2,3-Dihydroxybenzoyl)adenylate + 3 L-seryl-AMP => 6 AMP + Enterochelin + 6 H+ | cytosol | - | WP_075766753.1 | -
(L-seryl)adenylate synthase | ATP + H+ + L-Serine <=> Diphosphate + L-seryl-AMP | cytosol | - | WP_075767147.1 | -
Erythrose 4-phosphate dehydrogenase | D-Erythrose 4-phosphate + H2O + NAD+ <=> 4-Phospho-D-erythronate + 2 H+ + NADH | cytosol | 1.2.1.72 | WP_075761961.1 or WP_075763136.1 or WP_075764902.1 | -
Erythronate 4-phosphate (4per) dehydrogenase | 4-Phospho-D-erythronate + NAD+ <=> H+ + NADH + 2-Oxo-3-hydroxy-4-phosphobutanoate | cytosol | 1.1.1.290 | WP_075764118.1 | -
FAD reductase | FAD + H+ + NADH => FADH2 + NAD+ | cytosol | 1.5.1.45 | WP_075761791.1 or WP_075763275.1 | -
FAD reductase | FAD + H+ + NADPH => FADH2 + NADP+ | cytosol | 1.5.1.45 | WP_075767903.1 and WP_075767904.1 | -
Fe(III) reduction | FADH2 + 2 Fe3+ => FAD + 2 Fe2+ + 2 H+ | cytosol | - | WP_075763275.1 | -
GDP diphosphokinase | ATP + GDP => AMP + H+ + Guanosine 3',5'-bis(diphosphate) | cytosol | 2.7.6.5 | WP_075763036.1 or WP_075763097.1 | -
Guanosine-3',5'-bis(diphosphate) 3'-diphosphatase | H2O + Guanosine 3',5'-bis(diphosphate) => GDP + Diphosphate | cytosol | 3.1.7.2 | WP_075763036.1 or WP_075767523.1 | -
GTP cyclohydrolase I | GTP + H2O => 2-Amino-4-hydroxy-6-(erythro-1,2,3-trihydroxypropyl)dihydropteridine triphosphate + Formate + H+ | cytosol | 3.5.4.16 | WP_075767343.1 | -
Dihydroneopterin triphosphate pyrophosphatase | 2-Amino-4-hydroxy-6-(erythro-1,2,3-trihydroxypropyl)dihydropteridine triphosphate + H2O => Dihydroneopterin monophosphate + H+ + Diphosphate | cytosol | 3.6.1.67 | WP_075762162.1 or WP_075762440.1 or WP_075762550.1 or WP_075768025.1 | -
Dihydroneopterin monophosphate dephosphorylase | Dihydroneopterin monophosphate + H2O => Dihydroneopterin + Phosphate | cytosol | 3.6.1.- | WP_075762162.1 or WP_075762550.1 or WP_075766547.1 or WP_075768025.1 | -
Dihydroneopterin aldolase reversible | Dihydroneopterin <=> 6-hydroxymethyl dihydropterin + Glycolaldehyde | cytosol | 4.1.2.25 | WP_075763554.1 | -
6-hydroxymethyl-dihydropterin pyrophosphokinase | 6-hydroxymethyl dihydropterin + ATP => 6-hydroxymethyl-dihydropterin pyrophosphate + AMP + H+ | cytosol | 2.7.6.3 | WP_075762323.1 or WP_075763555.1 | -
GTP cyclohydrolase II (25drapp) | GTP + 3 H2O => 2,5-Diamino-6-(ribosylamino)-4-(3H)-pyrimidinone 5'-phosphate + Formate + 2 H+ + Diphosphate | cytosol | 3.5.4.25 | WP_075767738.1 | -
Diaminohydroxyphosphoribosylaminopryrimidine deaminase (25drapp) | 2,5-Diamino-6-(ribosylamino)-4-(3H)-pyrimidinone 5'-phosphate + H+ + H2O => 5-Amino-6-(5'-phosphoribosylamino)uracil + Ammonium | cytosol | 3.5.4.26 | WP_075763703.1 | -
5-amino-6-(5-phosphoribosylamino)uracil reductase | 5-Amino-6-(5'-phosphoribosylamino)uracil + H+ + NADPH => 5-Amino-6-(5'-phosphoribitylamino)uracil + NADP+ | cytosol | 1.1.1.193 | WP_075763703.1 | -
Pyrimidine phosphatase | 5-Amino-6-(5'-phosphoribitylamino)uracil + H2O => 4-(1-D-Ribitylamino)-5-aminouracil + Phosphate | cytosol | 3.1.3.- | WP_075762576.1 | -
GTP diphosphokinase | ATP + GTP => AMP + Guanosine 3'-diphosphate 5'-triphosphate + H+ | cytosol | 2.7.6.5 | WP_075763097.1 or WP_075767523.1 | -
Guanosine 3'-diphosphate 5'-triphosphate 3'-diphosphatase | Guanosine 3'-diphosphate 5'-triphosphate + H2O => GTP + Diphosphate | cytosol | 3.1.7.2 | WP_075763036.1 | -
Guanosine-5'-triphosphate,3'-diphosphate diphosphatase | Guanosine 3'-diphosphate 5'-triphosphate + H2O => H+ + Phosphate + Guanosine 3',5'-bis(diphosphate) | cytosol | 3.6.1.40 | WP_075763281.1 or WP_075763615.1 | -
Hydroxyethylthiazole kinase | 4-Methyl-5-(2-hydroxyethyl)-thiazole + ATP => 4-Methyl-5-(2-phosphoethyl)-thiazole + ADP + H+ | cytosol | 2.7.1.50 | WP_075767444.1 | -
Hydroxymethylpyrimidine kinase (ATP) | 4-Amino-5-hydroxymethyl-2-methylpyrimidine + ATP => 4-Amino-2-methyl-5-phosphomethylpyrimidine + ADP + H+ | cytosol | 2.7.1.49 | WP_075761895.1 or WP_075766646.1 or WP_083651790.1 | -
Isochorismate synthase | Chorismate <=> Isochorismate | cytosol | 5.4.4.2 | WP_075764171.1 | -
Lipoyl(octanoyl) transferase | H+ + Octanoyl-ACP (n-C8:0ACP) => Acyl carrier protein + Octanoate (protein bound) | cytosol | - | WP_075765043.1 | -
3-methyl-2-oxobutanoate hydroxymethyltransferase | 3-Methyl-2-oxobutanoate + H2O + 5,10-Methylenetetrahydrofolate => 2-Dehydropantoate + 5,6,7,8-Tetrahydrofolate | cytosol | 2.1.2.11 | WP_075762324.1 | -
2-dehydropantoate 2-reductase | 2-Dehydropantoate + H+ + NADPH => NADP+ + (R)-Pantoate | cytosol | 1.1.1.169 | WP_075763300.1 or WP_075763730.1 | -
NAD diphosphatase | H2O + NAD+ => AMP + 2 H+ + NMN | cytosol | 3.6.1.9 | WP_075763511.1 or WP_075763877.1 | -
Nicotinamide-nucleotide adenylyltransferase | ATP + H+ + NMN => NAD+ + Diphosphate | cytosol | 2.7.7.18 | WP_075767521.1 | -
NAD kinase | ATP + NAD+ => ADP + H+ + NADP+ | cytosol | 2.7.1.23 | WP_075762454.1 | -
NAD synthase (nh3) | ATP + Deamino-NAD+ + Ammonium => AMP + H+ + NAD+ + Diphosphate | cytosol | 6.3.1.5 | WP_075767522.1 | -
Nmn hydrolysis | H2O + NMN => Phosphate + N Ribosylnicotinamide C11H15N2O5 | extracellular space | 3.1.3.5 | WP_075767904.1 | -
Nicotinamidase | H2O + Nicotinamide => Nicotinate + Ammonium | cytosol | 3.5.1.19 | WP_075763241.1 or WP_075763480.1 | -
Nicotinic acid mononucleotide pyrophosphorylase | ATP + H2O + Nicotinate + 5-Phospho-alpha-D-ribose 1-diphosphate => ADP + Nicotinate D-ribonucleotide + Phosphate + Diphosphate | cytosol | 6.3.4.21 | WP_075767982.1 | -
Octanoate non-lipoylated apo domain ligase | ATP + H+ + Octanoate (n-C8:0) => AMP + Octanoate (protein bound) + Diphosphate | cytosol | - | WP_075762498.1 | -
Thiamine kinase | ATP + Thiamin => ADP + H+ + Thiamin monophosphate | cytosol | 2.7.1.89 | WP_075766497.1 | -
Tyrosine lyase | S-Adenosyl-L-methionine + NADPH + L-Tyrosine => P-Cresol + 5'-Deoxyadenosine + Dehydroglycine + H+ + L-Methionine + NADP+ | cytosol | 4.1.99.19 | WP_075762123.1 | -